DNA replication in Rhodovarius crocodyli

Class: Genetic information processing. Proteins placed by automatic annotation (unreviewed entries).

Member: ribonucleoside-diphosphate reductase (EC 1.17.4.1). Genes: EOD42_08550 (A0A437MJP7), EOD42_08545 (A0A437MJS2)
  a 2'-deoxyribonucleoside 5'-diphosphate + [thioredoxin]-disulfide + H2O = a ribonucleoside 5'-diphosphate + [thioredoxin]-dithiol [RHEA:23252]
